Biotin metabolism - Streptomyces flavusporus
KEGG pathway sflu00780
Organism: Streptomyces flavusporus (Prokaryotes > Bacteria > Actinomycetota > Streptomyces)
Projected from a reference pathway through KEGG orthologs, so not all of it need apply to this organism.
Only part of this genome's gene assignments is listed here.
Class: Metabolism > Metabolism of cofactors and vitamins

Reactions
7,8-Diaminononanoate => Dethiobiotin. ATP + 7,8-Diaminononanoate + CO2 <=> ADP + Orthophosphate + Dethiobiotin (R03182, EC 6.3.3.3). Catalysed by dethiobiotin synthetase: bioD (ACKTSN_40775).
Dethiobiotin => Biotin. Dethiobiotin + Sulfur donor + 2 S-Adenosyl-L-methionine + 2 e- + 2 H+ <=> Biotin + 2 L-Methionine + 2 5'-Deoxyadenosine (R01078, EC 2.8.1.6). Catalysed by biotin synthase: bioB (ACKTSN_40785).
8-Amino-7-(carboxyamino)nonanoate => Dethiobiotin. 8-Amino-7-(carboxyamino)nonanoate + ATP <=> Dethiobiotin + ADP + Orthophosphate (R12934, EC 6.3.3.3). Catalysed by dethiobiotin synthetase: bioD.

Modules complete in this genome
Biotin biosynthesis, pimeloyl-ACP/CoA => biotin (M00123)
